Organism: Brevundimonas bullata. Proteins placed by automatic annotation (unreviewed entries).

Member: acyl phosphate:glycerol-3-phosphate acyltransferase (EC 2.3.1.275). Genes: plsY (HNP32_001261, A0A7W7N3T3)
  an acyl phosphate + sn-glycerol 3-phosphate = a 1-acyl-sn-glycero-3-phosphate + phosphate [RHEA:34075]
Member: phosphate acyltransferase (EC 2.3.1.274). Genes: plsX (HNP32_001483, A0A7W7INS8)
  a fatty acyl-[ACP] + phosphate = an acyl phosphate + holo-[ACP] [RHEA:42292]

Pathway: phospholipid metabolism (lipid metabolism) in Brevundimonas bullata.
